Glycolysis / Gluconeogenesis in Lachnoclostridium edouardi
Subsystem of 1926283.3 (emmamglass/ProbioticsAndWomensHealth), a genome-scale metabolic model of Lachnoclostridium edouardi. It holds 26 reactions and 47 genes.
The model file names no subsystems; reactions are grouped by the subsystem or pathway that their identifiers have in BiGG, VMH, KEGG or MetaCyc, so a group may be only a fragment of its pathway.
Gene identifiers with a prefix, such as lacy:A4V08_17660, appear to be sequence matches in KEGG and can belong to other species.

- Ethanol + NAD ⇌ NADH + H+ + Acetaldehyde in the cytosol. ALCOHOL-DEHYDROG-RXN (EC 1.1.1.1, 1.1.1.71), encoded by lacy:A4V08_17660 or dtu:Dtur_0334 or rho:RHOM_16595 or vsc:VSVS12_03338 or tpt:Tpet_0007 or bfr:BF1290 or ipo:Ilyop_0062 or bbi:BBIF_0901.
- ATP + 3-Phosphoglycerate ⇌ ADP + 1,3-Bisphospho-D-glycerate in the cytosol. 3-PGK (EC 2.7.2.3), encoded by dsd:GD606_04755 or lacy:A4V08_29115.
- NAD + Phosphate + Glyceraldehyde3-phosphate ⇌ 1,3-Bisphospho-D-glycerate + NADH + H+ in the cytosol. 3-phosphoglyceraldehyde dehydrogenase (EC 1.2.1.12, 1.2.1.59), encoded by lacy:A4V08_29110.
- Dihydrolipoamide-E + NAD ⇌ Enzyme N6-(lipoyl)lysine + NADH + H+ in the cytosol. Enzyme N6-(Dihydrolipoyl)Lysine:Nad+ Oxidoreductase; Dihydrolipoyl Dehydrogenase (EC 1.8.1.4), encoded by csh:Closa_2861.
- Salicin + Protein N-pros-phosphohistidine ⇌ Salicin-6P + Protein histidine in the cytosol. Protein-N(pai)-phosphohistidine:sugar N(pai)-phosphotransferase (EC 2.7.1.69), encoded by ble:BleG1_1587.
- Protein N-pros-phosphohistidine + ALPHA-D-GLUCOSE ⇌ Protein histidine + 6-O-phosphonato-alpha-D-glucopyranose in the cytosol. Protein-N(pai)-phosphohistidine:sugar N(pai)-phosphotransferase (EC 2.7.1.69), encoded by ble:BleG1_1587 or anr:Ana3638_00135.
- Ursin + Protein N-pros-phosphohistidine ⇌ Arbutin-6P + Protein histidine in the cytosol. Protein-N(pai)-phosphohistidine:sugar N(pai)-phosphotransferase (EC 2.7.1.69), encoded by ble:BleG1_1587.
- ATP + ALPHA-D-GLUCOSE ⇌ 6-O-phosphonato-alpha-D-glucopyranose + ADP + H+ in the cytosol. ATP:alpha-D-glucose 6-phosphotransferase (EC 2.7.1.1, 2.7.1.2), encoded by pep:AQ505_08325 or bfm:BP422_03770 or jag:GJA_2998 or csh:Closa_0073 or pbut:DTO10_14715 or rbn:RBXJA2T_07373.
- 6-O-phosphonato-alpha-D-glucopyranose ⇌ 6-O-phosphonato-beta-D-fructofuranose in the cytosol. RXN-6182 (EC 5.3.1.9), encoded by cbol:CGC65_01685.
- ATP + 6-O-phosphonato-beta-D-fructofuranose ⇌ 1,6-di-O-phosphonato-beta-D-fructofuranose + ADP + H+ in the cytosol. 6-phosphofructokinase (EC 2.7.1.11), encoded by cso:CLS_15840 or cso:CLS_01060.
- H2O + 1,6-di-O-phosphonato-beta-D-fructofuranose ⇌ Phosphate + 6-O-phosphonato-beta-D-fructofuranose in the cytosol. D-fructose 1,6-diphosphatase (EC 3.1.3.11), encoded by csh:Closa_0685.
- 1,6-di-O-phosphonato-beta-D-fructofuranose ⇌ Glycerone-phosphate + Glyceraldehyde3-phosphate in the cytosol. 1,6-Diphosphofructose aldolase (EC 4.1.2.13), encoded by amic:Ami3637_10985 or cbol:CGC65_19045 or cso:CLS_13710.
- Glyceraldehyde3-phosphate ⇌ Glycerone-phosphate in the cytosol. Triosephosphate Isomerase (EC 5.3.1.1), encoded by cso:CLS_28920.
- Glucose-1-phosphate ⇌ D-glucose-6-phosphate in the cytosol. Phosphoglucomutase (EC 5.4.2.2, 5.4.2.5), encoded by cbol:CGC65_26975 or salx:SALLE_v1c03860.
- D-glucose-6-phosphate ⇌ beta-D-Glucose 6-phosphate in the cytosol. Glucose-6-Phosphate Isomerase (EC 5.1.3.15, 5.3.1.9), encoded by cbol:CGC65_01685.
- ATP + beta-D-Glucose ⇌ ADP + H+ + beta-D-Glucose 6-phosphate in the cytosol. Glucokinase (EC 2.7.1.1, 2.7.1.2), encoded by pep:AQ505_08325 or bfm:BP422_03770 or jag:GJA_2998 or csh:Closa_0073 or pbut:DTO10_14715 or rbn:RBXJA2T_07373.
- beta-D-Glucose 6-phosphate ⇌ D-fructose-6-phosphate in the cytosol. Glucose-6-Phosphate Isomerase (EC 5.3.1.9), encoded by cbol:CGC65_01685.
- NAD + L-Lactate ⇌ NADH + Pyruvate + H+ in the cytosol. (S)-Lactate:NAD+ oxidoreductase (EC 1.1.1.27), encoded by cbol:CGC65_07150.
- 2 Oxidizedferredoxin + CoA + Pyruvate ⇌ 2 Reducedferredoxin + CO2 + Acetyl-CoA + H+ in the cytosol. pyruvate synthase (EC 1.2.7.-, 1.2.7.1), encoded by ruk:A4V00_00605 or tga:TGAM_1377 or cso:CLS_24140.
- ADP + Phosphoenolpyruvate + H+ ⇌ ATP + Pyruvate in the cytosol. ATP:pyruvate 2-O-phosphotransferase (EC 2.7.1.40), encoded by cso:CLS_04310.
- Pyruvate + TPP + H+ → CO2 + 2-Hydroxyethyl-ThPP in the cytosol. pyruvate dehydrogenase E1 component alpha subunit (EC 1.2.4.1, 2.2.1.6, 4.1.1.1), encoded by csh:Closa_2207 or dvm:DvMF_2624 or csh:Closa_0571 or cbol:CGC65_04640.
- H2O + Glucose-1-phosphate → Phosphate + ALPHA-D-GLUCOSE in the cytosol. Alpha-D-Glucose-1-Phosphate Phosphohydrolase (EC 3.1.3.10), encoded by cbe:Cbei_4415.
- ATP + Oxaloacetate ⇌ ADP + CO2 + Phosphoenolpyruvate in the cytosol. ATP:oxaloacetate carboxy-lyase (transphosphorylating) (EC 4.1.1.49), encoded by byl:A4V09_08415.
- 2-Phospho-D-glycerate ⇌ Phosphoenolpyruvate + H2O in the cytosol. 14-3-2-protein (EC 4.2.1.11), encoded by blab:EYS05_12405 or cbol:CGC65_20735 or mka:MK1647.
- 3-Phosphoglycerate ⇌ 2-Phospho-D-glycerate in the cytosol. 2-Phospho-D-glycerate 2,3-phosphomutase (EC 5.4.2.1, 5.4.2.11, 5.4.2.12), encoded by psyt:DSAG12_03793 or csh:Closa_0832.
- D-Glucose ⇌ beta-D-Glucose in the cytosol. Aldose 1-epimerase (EC 5.1.3.3), encoded by cbol:CGC65_15815.

Genes: cso:CLS_15840, cso:CLS_01060, blab:EYS05_12405, cbol:CGC65_20735, mka:MK1647, cso:CLS_28920, lacy:A4V08_29110, csh:Closa_0685, lacy:A4V08_17660, dtu:Dtur_0334, rho:RHOM_16595, vsc:VSVS12_03338, tpt:Tpet_0007, bfr:BF1290, ipo:Ilyop_0062, bbi:BBIF_0901, ruk:A4V00_00605, tga:TGAM_1377, cso:CLS_24140, pep:AQ505_08325, bfm:BP422_03770, jag:GJA_2998, csh:Closa_0073, pbut:DTO10_14715, rbn:RBXJA2T_07373, dsd:GD606_04755, lacy:A4V08_29115, csh:Closa_2861, cso:CLS_04310, ble:BleG1_1587, anr:Ana3638_00135, csh:Closa_2207, dvm:DvMF_2624, csh:Closa_0571, cbol:CGC65_04640, cbol:CGC65_01685, amic:Ami3637_10985, cbol:CGC65_19045, cso:CLS_13710, cbol:CGC65_26975, salx:SALLE_v1c03860, cbol:CGC65_07150, cbe:Cbei_4415, byl:A4V09_08415, psyt:DSAG12_03793, csh:Closa_0832, cbol:CGC65_15815